Folate biosynthesis in Sediminibacterium TEGAF015

Genome GCF_025997995.1 (Bacteroidota); 7 of 9 orthologous groups present.

- FolE, GTP cyclohydrolase I (COG0302; EC 3.5.4.16): TEGAF0_RS13505 (WP_264899019.1, 240 aa)
- NIF3, GTP cyclohydrolase II (COG0327; EC 3.5.4.16): TEGAF0_RS13465 (WP_264899009.1, 366 aa)
- FolB, Dihydroneopterin aldolase (COG1539; EC 4.1.2.25): TEGAF0_RS02620 (WP_264899831.1, 122 aa)
- FolK, 7,8-dihydro-6-hydroxymethylpterin-pyrophosphokinase (COG0801; EC 2.7.6.3): TEGAF0_RS04105 (WP_264900296.1, 168 aa)
- FolP, Dihydropteroate synthase (COG0294; EC 2.5.1.15): TEGAF0_RS02505 (WP_264899789.1, 277 aa)
- FolC, Folylpolyglutamate synthase/Dihydrofolate synthase (COG0285; EC 6.3.2.12;EC 6.3.2.17): TEGAF0_RS01530 (WP_264899488.1, 433 aa)
- FolA, Dihydrofolate reductase (COG0262; EC 1.5.1.3): TEGAF0_RS06050 (WP_264900905.1, 165 aa)
Not found in this genome: FolE2 (COG1469), PhoA (COG1785)
